Polypeptide chain elongation in Phialocephala subalpina

Class: Protein biosynthesis. Proteins placed by automatic annotation (unreviewed entries).

Member. Genes: PAC_14756 (A0A1L7XIS4)
  ATP + H2O = ADP + phosphate + H(+) [RHEA:13065]
Other members. Genes: MEF1 (PAC_05863, A0A1L7WT65)
